Organism: Streptomyces xiamenensis. Proteins placed by automatic annotation (unreviewed entries).

Sub-pathway: L-ectoine from L-aspartate 4-semialdehyde
Step 1 of 3: diaminobutyrate--2-oxoglutarate transaminase (EC 2.6.1.76). Genes: SXIM_08350 (A0A0F7FRS0)
  L-2,4-diaminobutanoate + 2-oxoglutarate = L-aspartate 4-semialdehyde + L-glutamate [RHEA:11160]
Step 2 of 3: diaminobutyrate acetyltransferase (EC 2.3.1.178). Genes: ectA (SXIM_08340, A0A0F7FQH6)
  L-2,4-diaminobutanoate + acetyl-CoA = (2S)-4-acetamido-2-aminobutanoate + CoA + H(+) [RHEA:16901]
Step 3 of 3: ectoine synthase (EC 4.2.1.108). Genes: ectC (SXIM_08360, A0A0F7FQ55)
  (2S)-4-acetamido-2-aminobutanoate = L-ectoine + H2O [RHEA:17281]

Pathway: ectoine biosynthesis (amine and polyamine biosynthesis) in Streptomyces xiamenensis.
